# Folate biosynthesis - Listeria welshimeri
KEGG pathway lwe00790
Organism: Listeria welshimeri (Prokaryotes > Bacteria > Bacilli > Listeria)
Derived from the reference map by orthology, which does not show that the pathway is active here.
Class: Metabolism > Metabolism of cofactors and vitamins

Tetrahydrofolate biosynthesis, GTP => THF (module M00126, complete in this genome)
1) GTP => Formamidopyrimidine nucleoside triphosphate. GTP + H2O <=> Formamidopyrimidine nucleoside triphosphate (R00428, EC 3.5.4.16). Catalysed by GTP cyclohydrolase IA: folE (lwe1959).
2) Formamidopyrimidine nucleoside triphosphate => 2,5-Diaminopyrimidine nucleoside triphosphate. Formamidopyrimidine nucleoside triphosphate + H2O <=> 2,5-Diaminopyrimidine nucleoside triphosphate + Formate (R05046, EC 3.5.4.16). Catalysed by GTP cyclohydrolase IA: folE.
3) 2,5-Diaminopyrimidine nucleoside triphosphate <=> 2,5-Diamino-6-(5'-triphosphoryl-3',4'-trihydroxy-2'-oxopentyl)-amino-4-oxopyrimidine (R05048, EC 3.5.4.16). Catalysed by GTP cyclohydrolase IA: folE.
4) 2,5-Diamino-6-(5'-triphosphoryl-3',4'-trihydroxy-2'-oxopentyl)-amino-4-oxopyrimidine => 7,8-Dihydroneopterin 3'-triphosphate. 7,8-Dihydroneopterin 3'-triphosphate + H2O <=> 2,5-Diamino-6-(5'-triphosphoryl-3',4'-trihydroxy-2'-oxopentyl)-amino-4-oxopyrimidine (R04639, EC 3.5.4.16). Catalysed by GTP cyclohydrolase IA: folE.
5) 7,8-Dihydroneopterin 3'-triphosphate => Dihydroneopterin phosphate. 7,8-Dihydroneopterin 3'-triphosphate + H2O <=> Dihydroneopterin phosphate + Diphosphate (R04638, EC 3.6.1.67). Catalysed by dihydroneopterin triphosphate diphosphatase: lwe2650.
6) Dihydroneopterin phosphate => 7,8-Dihydroneopterin. Reaction R04621. No gene is listed for this step.
7) 7,8-Dihydroneopterin => 6-(Hydroxymethyl)-7,8-dihydropterin. 7,8-Dihydroneopterin <=> Glycolaldehyde + 6-(Hydroxymethyl)-7,8-dihydropterin (R03504, EC 4.1.2.25). Catalysed by 7,8-dihydroneopterin aldolase/epimerase/oxygenase: folB (lwe0189).
8) 6-(Hydroxymethyl)-7,8-dihydropterin => 6-Hydroxymethyl-7,8-dihydropterin diphosphate. ATP + 6-(Hydroxymethyl)-7,8-dihydropterin <=> AMP + 6-Hydroxymethyl-7,8-dihydropterin diphosphate (R03503, EC 2.7.6.3). Catalysed by 2-amino-4-hydroxy-6-hydroxymethyldihydropteridine diphosphokinase: folK (lwe0190).
9) From the product of step 7: 6-(Hydroxymethyl)-7,8-dihydropterin => Dihydropteroate. 6-(Hydroxymethyl)-7,8-dihydropterin + 4-Aminobenzoate <=> Dihydropteroate + H2O (R03066, EC 2.5.1.15). Catalysed by dihydropteroate synthase: folP (lwe0188).
10) From the product of step 8: 6-Hydroxymethyl-7,8-dihydropterin diphosphate => Dihydropteroate. 6-Hydroxymethyl-7,8-dihydropterin diphosphate + 4-Aminobenzoate <=> Diphosphate + Dihydropteroate (R03067, EC 2.5.1.15). Catalysed by dihydropteroate synthase: folP.
11) Dihydropteroate => Dihydrofolate. ATP + Dihydropteroate + L-Glutamate <=> ADP + Orthophosphate + Dihydrofolate (R02237, EC 6.3.2.12, 6.3.2.17). Catalysed by dihydrofolate synthase / folylpolyglutamate synthase: folC (lwe1564).
12) Dihydrofolate <=> Tetrahydrofolate. Tetrahydrofolate + NAD+ <=> Dihydrofolate + NADH + H+ (R00936, EC 1.5.1.3). Catalysed by dihydrofolate reductase: dfrA (lwe1893). Alternatively: Tetrahydrofolate + NADP+ <=> Dihydrofolate + NADPH + H+ (R00939, EC 1.5.1.3). Catalysed by dihydrofolate reductase: dfrA.

Molybdenum cofactor biosynthesis, GTP => molybdenum cofactor (module M00880, complete in this genome)
1) GTP => (8S)-3',8-Cyclo-7,8-dihydroguanosine 5'-triphosphate. GTP + S-Adenosyl-L-methionine + Reduced acceptor <=> (8S)-3',8-Cyclo-7,8-dihydroguanosine 5'-triphosphate + 5'-Deoxyadenosine + L-Methionine + Acceptor (R09394, EC 4.1.99.22). Catalysed by GTP 3',8-cyclase: moaA (lwe1024).
2) (8S)-3',8-Cyclo-7,8-dihydroguanosine 5'-triphosphate => Precursor Z. (8S)-3',8-Cyclo-7,8-dihydroguanosine 5'-triphosphate + H2O <=> Precursor Z + Diphosphate (R11372, EC 4.6.1.17). Catalysed by cyclic pyranopterin monophosphate synthase: moaC (lwe1023).
3) Precursor Z => Molybdopterin. Precursor Z + 2 Thiocarboxy-[sulfur-carrier protein] <=> Molybdopterin + 2 Sulfur-carrier protein (R09395, EC 2.8.1.12). Catalysed by molybdopterin synthase catalytic subunit: moaE (lwe1021).
4) Molybdopterin => Adenylated molybdopterin. ATP + Molybdopterin <=> Diphosphate + Adenylated molybdopterin (R09726, EC 2.7.7.75). Catalysed by molybdopterin adenylyltransferase: moaB (lwe1025).
5) Adenylated molybdopterin => Molybdoenzyme molybdenum cofactor. Adenylated molybdopterin + Molybdate <=> Molybdoenzyme molybdenum cofactor + AMP + H2O (R09735, EC 2.10.1.1). Catalysed by molybdopterin molybdotransferase: moeA (lwe1019).

Further reactions
* 7,8-Dihydroneopterin => 7,8-Dihydroxanthopterin. 7,8-Dihydroneopterin + Oxygen <=> 7,8-Dihydroxanthopterin + Formate + Glycolaldehyde (R11037, EC 1.13.11.81). Catalysed by 7,8-dihydroneopterin aldolase/epimerase/oxygenase: folB.
* 7,8-Dihydroneopterin <=> 7,8-Dihydromonapterin (R11073, EC 5.1.99.8). Catalysed by 7,8-dihydroneopterin aldolase/epimerase/oxygenase: folB.
* Dihydrofolate <=> Folate. Dihydrofolate + NAD+ <=> Folate + NADH + H+ (R02235, EC 1.5.1.3). Catalysed by dihydrofolate reductase: dfrA.
* Folate => Tetrahydrofolate. Tetrahydrofolate + 2 NAD+ <=> Folate + 2 NADH + 2 H+ (R00937, EC 1.5.1.3). Catalysed by dihydrofolate reductase: dfrA.
* Tetrahydrofolate <=> THF-L-glutamate. ATP + Tetrahydrofolate + L-Glutamate <=> ADP + Orthophosphate + THF-L-glutamate (R00942, EC 6.3.2.17). Catalysed by dihydrofolate synthase / folylpolyglutamate synthase: folC.
* Folate => Tetrahydrofolate. Tetrahydrofolate + 2 NADP+ <=> Folate + 2 NADPH + 2 H+ (R00940, EC 1.5.1.3). Catalysed by dihydrofolate reductase: dfrA.
* Dihydrofolate <=> Folate. Dihydrofolate + NADP+ <=> Folate + NADPH + H+ (R02236, EC 1.5.1.3). Catalysed by dihydrofolate reductase: dfrA.
* 7,8-Dihydrobiopterin => Tetrahydrobiopterin. Tetrahydrobiopterin + NADP+ <=> 7,8-Dihydrobiopterin + NADPH + H+ (R11765, EC 1.5.1.3). Catalysed by dihydrofolate reductase: dfrA.
* Molybdoenzyme molybdenum cofactor => Guanylyl molybdenum cofactor. Molybdoenzyme molybdenum cofactor + GTP <=> Guanylyl molybdenum cofactor + Diphosphate (R11581, EC 2.7.7.77). Catalysed by molybdenum cofactor guanylyltransferase: lwe1015.
* Chorismate => 4-Amino-4-deoxychorismate. Chorismate + L-Glutamine <=> 4-Amino-4-deoxychorismate + L-Glutamate (R01716, EC 2.6.1.85). Catalysed by para-aminobenzoate synthetase / 4-amino-4-deoxychorismate lyase: pabB (lwe2698).
* 4-Amino-4-deoxychorismate => 4-Aminobenzoate. 4-Amino-4-deoxychorismate <=> 4-Aminobenzoate + Pyruvate (R05553, EC 4.1.3.38). Catalysed by para-aminobenzoate synthetase / 4-amino-4-deoxychorismate lyase: pabB.
* THF-polyglutamate <=> THF-polyglutamate. ATP + THF-polyglutamate(n) + L-Glutamate <=> ADP + Orthophosphate + THF-polyglutamate(n+1) (R04241, EC 6.3.2.17). Catalysed by dihydrofolate synthase / folylpolyglutamate synthase: folC.

Modules complete in this genome
* Tetrahydrofolate biosynthesis, GTP => THF (M00126)
* Molybdenum cofactor biosynthesis, GTP => molybdenum cofactor (M00880)
